Cell Envelope Biosynthesis in Longispora albida DSM 44784
Subsystem of EMBL GEMs Longispora albida DSM 44784, a genome-scale metabolic model of Longispora albida DSM 44784. It holds 108 reactions and 52 genes.
The model file names no subsystems; reactions are grouped by the subsystem or pathway that their identifiers have in BiGG, VMH, KEGG or MetaCyc, so a group may be only a fragment of its pathway.

reaction | equation | compartment | EC | gene rule | PMID
3-oxoacyl-[acyl-carrier-protein] reductase (n-C4:0) | Acetoacetyl-ACP + H+ + Nicotinamide adenine dinucleotide phosphate - reduced <=> (3R)-3-Hydroxyacyl-[acyl-carrier protein] + Nicotinamide adenine dinucleotide phosphate | cytosol | 1.1.1.100 | WP_018347480.1 or WP_018350833.1 or WP_018353642.1 or WP_026212102.1 | -
3-hydroxyacyl-[acyl-carrier-protein] dehydratase (n-C4:0) | (3R)-3-Hydroxyacyl-[acyl-carrier protein] => But-2-enoyl-[acyl-carrier protein] + H2O | cytosol | 4.2.1.58 | WP_018350832.1 | -
Enoyl-[acyl-carrier-protein] reductase (NADPH) (n-C4:0) | But-2-enoyl-[acyl-carrier protein] + H+ + Nicotinamide adenine dinucleotide phosphate - reduced => Butyryl-ACP (n-C4:0ACP) + Nicotinamide adenine dinucleotide phosphate | cytosol | 2.3.1.86 | - | -
3-oxoacyl-[acyl-carrier-protein] synthase (n-C6:0) | Butyryl-ACP (n-C4:0ACP) + H+ + Malonyl-[acyl-carrier protein] => 3-Oxohexanoyl-[acyl-carrier protein] + Acyl carrier protein + CO2 | cytosol | 2.3.1.86 | WP_018347478.1 or WP_018349430.1 or WP_018350589.1 | -
3-oxoacyl-[acyl-carrier-protein] reductase (n-C6:0) | 3-Oxohexanoyl-[acyl-carrier protein] + H+ + Nicotinamide adenine dinucleotide phosphate - reduced <=> (R)-3-Hydroxyhexanoyl-[acyl-carrier protein] + Nicotinamide adenine dinucleotide phosphate | cytosol | 2.3.1.86 | WP_018347480.1 or WP_018350833.1 or WP_018353642.1 or WP_026212102.1 | -
3-hydroxyacyl-[acyl-carrier-protein] dehydratase (n-C6:0) | (R)-3-Hydroxyhexanoyl-[acyl-carrier protein] => H2O + Trans-Hex-2-enoyl-[acyl-carrier protein] | cytosol | 4.2.1.59 | WP_018350832.1 | -
Enoyl-[acyl-carrier-protein] reductase (NADH) (n-C6:0) | H+ + Nicotinamide adenine dinucleotide - reduced + Trans-Hex-2-enoyl-[acyl-carrier protein] => Hexanoyl-ACP (n-C6:0ACP) + Nicotinamide adenine dinucleotide | cytosol | 2.3.1.- | - | -
3-oxoacyl-[acyl-carrier-protein] synthase (n-C8:0) | H+ + Hexanoyl-ACP (n-C6:0ACP) + Malonyl-[acyl-carrier protein] => 3-Oxooctanoyl-[acyl-carrier protein] + Acyl carrier protein + CO2 | cytosol | 2.3.1.86 | WP_018347478.1 or WP_018349430.1 or WP_018350589.1 | -
3-oxoacyl-[acyl-carrier-protein] reductase (n-C8:0) | 3-Oxooctanoyl-[acyl-carrier protein] + H+ + Nicotinamide adenine dinucleotide phosphate - reduced <=> (R)-3-Hydroxyoctanoyl-[acyl-carrier protein] + Nicotinamide adenine dinucleotide phosphate | cytosol | 2.3.1.86 | WP_018347480.1 or WP_018350833.1 or WP_018353642.1 or WP_026212102.1 | -
3-hydroxyacyl-[acyl-carrier-protein] dehydratase (n-C8:0) | (R)-3-Hydroxyoctanoyl-[acyl-carrier protein] => H2O + Trans-Oct-2-enoyl-[acyl-carrier protein] | cytosol | 4.2.1.59 | WP_018350832.1 | -
Enoyl-[acyl-carrier-protein] reductase (NADH) (n-C8:0) | H+ + Nicotinamide adenine dinucleotide - reduced + Trans-Oct-2-enoyl-[acyl-carrier protein] => Nicotinamide adenine dinucleotide + Octanoyl-ACP (n-C8:0ACP) | cytosol | 2.3.1.- | - | -
3-oxoacyl-[acyl-carrier-protein] synthase (n-C10:0) | H+ + Malonyl-[acyl-carrier protein] + Octanoyl-ACP (n-C8:0ACP) => 3-Oxodecanoyl-[acyl-carrier protein] + Acyl carrier protein + CO2 | cytosol | 2.3.1.86 | WP_018347478.1 or WP_018349430.1 or WP_018350589.1 | -
3-oxoacyl-[acyl-carrier-protein] reductase (n-C10:0) | 3-Oxodecanoyl-[acyl-carrier protein] + H+ + Nicotinamide adenine dinucleotide phosphate - reduced <=> (R)-3-Hydroxydecanoyl-[acyl-carrier protein] + Nicotinamide adenine dinucleotide phosphate | cytosol | 2.3.1.86 | WP_018347480.1 or WP_018350833.1 or WP_018353642.1 or WP_026212102.1 | -
3-hydroxyacyl-[acyl-carrier-protein] dehydratase (n-C10:0) | (R)-3-Hydroxydecanoyl-[acyl-carrier protein] => H2O + Trans-Dec-2-enoyl-[acyl-carrier protein] | cytosol | 4.2.1.59 | WP_018350832.1 | -
Trans-2-decenoyl-ACP isomerase | Trans-Dec-2-enoyl-[acyl-carrier protein] <=> Cis-dec-3-enoyl-[acyl-carrier protein] (n-C10:1) | cytosol | - | - | -
3-oxoacyl-[acyl-carrier-protein] synthase (n-C12:1) | Cis-dec-3-enoyl-[acyl-carrier protein] (n-C10:1) + H+ + Malonyl-[acyl-carrier protein] => 3-oxo-cis-dodec-5-enoyl-[acyl-carrier protein] + Acyl carrier protein + CO2 | cytosol | 2.3.1.41 | WP_018347478.1 or WP_018350589.1 | -
3-oxoacyl-[acyl-carrier-protein] reductase (n-C12:1) | 3-oxo-cis-dodec-5-enoyl-[acyl-carrier protein] + H+ + Nicotinamide adenine dinucleotide phosphate - reduced => (R)-3-hydroxy-cis-dodec-5-enoyl-[acyl-carrier protein] + Nicotinamide adenine dinucleotide phosphate | cytosol | 1.1.1.100 | WP_018347480.1 or WP_018350833.1 or WP_018353642.1 or WP_026212102.1 | -
3-hydroxyacyl-[acyl-carrier-protein] dehydratase (n-C12:1) | (R)-3-hydroxy-cis-dodec-5-enoyl-[acyl-carrier protein] => H2O + Trans-3-cis-5-dodecenoyl-[acyl-carrier protein] | cytosol | 4.2.1.61 | WP_018350832.1 | -
Enoyl-[acyl-carrier-protein] reductase (NADH) (n-C12:1) | H+ + Nicotinamide adenine dinucleotide - reduced + Trans-3-cis-5-dodecenoyl-[acyl-carrier protein] => Cis-dodec-5-enoyl-[acyl-carrier protein] (n-C12:1) + Nicotinamide adenine dinucleotide | cytosol | 1.3.1.9 | - | -
3-oxoacyl-[acyl-carrier-protein] synthase (n-C14:1) | Cis-dodec-5-enoyl-[acyl-carrier protein] (n-C12:1) + H+ + Malonyl-[acyl-carrier protein] => 3-oxo-cis-myristol-7-eoyl-[acyl-carrier protein] + Acyl carrier protein + CO2 | cytosol | 2.3.1.41 | WP_018347478.1 or WP_018350589.1 | -
3-oxoacyl-[acyl-carrier-protein] reductase (n-C14:1) | 3-oxo-cis-myristol-7-eoyl-[acyl-carrier protein] + H+ + Nicotinamide adenine dinucleotide phosphate - reduced => (R)-3-hydroxy-cis-myristol-7-eoyl-[acyl-carrier protein] + Nicotinamide adenine dinucleotide phosphate | cytosol | 1.1.1.100 | WP_018347480.1 or WP_018350833.1 or WP_018353642.1 or WP_026212102.1 | -
3-hydroxyacyl-[acyl-carrier-protein] dehydratase (n-C14:1) | (R)-3-hydroxy-cis-myristol-7-eoyl-[acyl-carrier protein] => H2O + Trans-3-cis-7-myristoleoyl-[acyl-carrier protein] | cytosol | 4.2.1.61 | WP_018350832.1 | -
Enoyl-[acyl-carrier-protein] reductase (NADH) (n-C14:1) | H+ + Nicotinamide adenine dinucleotide - reduced + Trans-3-cis-7-myristoleoyl-[acyl-carrier protein] => Nicotinamide adenine dinucleotide + Cis-tetradec-7-enoyl-[acyl-carrier protein] (n-C14:1) | cytosol | 1.3.1.9 | - | -
3-oxoacyl-[acyl-carrier-protein] synthase (n-C16:1) | H+ + Malonyl-[acyl-carrier protein] + Cis-tetradec-7-enoyl-[acyl-carrier protein] (n-C14:1) => 3-oxo-cis-palm-9-eoyl-[acyl-carrier protein] + Acyl carrier protein + CO2 | cytosol | 2.3.1.41 | WP_018347478.1 or WP_018350589.1 | -
3-oxoacyl-[acyl-carrier-protein] reductase (n-C16:1) | 3-oxo-cis-palm-9-eoyl-[acyl-carrier protein] + H+ + Nicotinamide adenine dinucleotide phosphate - reduced => (R)-3-hydroxy-cis-palm-9-eoyl-[acyl-carrier protein] + Nicotinamide adenine dinucleotide phosphate | cytosol | 1.1.1.100 | WP_018347480.1 or WP_018350833.1 or WP_018353642.1 or WP_026212102.1 | -
3-hydroxyacyl-[acyl-carrier-protein] dehydratase (n-C16:1) | (R)-3-hydroxy-cis-palm-9-eoyl-[acyl-carrier protein] => H2O + Trans-3-cis-9-palmitoleoyl-[acyl-carrier protein] | cytosol | 4.2.1.61 | WP_018350832.1 | -
Enoyl-[acyl-carrier-protein] reductase (NADPH) (n-C16:1) | H+ + Nicotinamide adenine dinucleotide phosphate - reduced + Trans-3-cis-9-palmitoleoyl-[acyl-carrier protein] => Cis-hexadec-9-enoyl-[acyl-carrier protein] (n-C16:1) + Nicotinamide adenine dinucleotide phosphate | cytosol | 1.3.1.10 | - | -
3-oxoacyl-[acyl-carrier-protein] synthase (n-C18:1) | H+ + Cis-hexadec-9-enoyl-[acyl-carrier protein] (n-C16:1) + Malonyl-[acyl-carrier protein] => 3-oxo-cis-vacc-11-enoyl-[acyl-carrier protein] + Acyl carrier protein + CO2 | cytosol | 2.3.1.179 | WP_018347478.1 or WP_018350589.1 | -
3-oxoacyl-[acyl-carrier-protein] reductase (n-C18:1) | 3-oxo-cis-vacc-11-enoyl-[acyl-carrier protein] + H+ + Nicotinamide adenine dinucleotide phosphate - reduced => (R)-3-hydroxy-cis-vacc-11-enoyl-[acyl-carrier protein] + Nicotinamide adenine dinucleotide phosphate | cytosol | 1.1.1.100 | WP_018347480.1 or WP_018350833.1 or WP_018353642.1 or WP_026212102.1 | -
3-hydroxyacyl-[acyl-carrier-protein] dehydratase (n-C18:1) | (R)-3-hydroxy-cis-vacc-11-enoyl-[acyl-carrier protein] => H2O + Trans-3-cis-11-vacceoyl-[acyl-carrier protein] | cytosol | 4.2.1.61 | WP_018350832.1 | -
Enoyl-[acyl-carrier-protein] reductase (NADPH) (n-C18:1) | H+ + Nicotinamide adenine dinucleotide phosphate - reduced + Trans-3-cis-11-vacceoyl-[acyl-carrier protein] => Nicotinamide adenine dinucleotide phosphate + Cis-octadec-11-enoyl-[acyl-carrier protein] (n-C18:1) | cytosol | 1.3.1.10 | - | -
Acyl-[acyl-carrier-protein] synthetase (n-C14:0) | Acyl carrier protein + ATP + Tetradecanoate (n-C14:0) => AMP + Myristoyl-ACP (n-C14:0ACP) + Diphosphate | cytosol | 6.2.1.20 | WP_018352971.1 or WP_018353643.1 or (WP_018349431.1 and WP_018353643.1) | -
3-oxoacyl-[acyl-carrier-protein] synthase (n-C16:0) | H+ + Malonyl-[acyl-carrier protein] + Myristoyl-ACP (n-C14:0ACP) => 3-Oxohexadecanoyl-[acyl-carrier protein] + Acyl carrier protein + CO2 | cytosol | 2.3.1.86 | WP_018347478.1 or WP_018349430.1 or WP_018350589.1 | -
3-oxoacyl-[acyl-carrier-protein] reductase (n-C16:0) | 3-Oxohexadecanoyl-[acyl-carrier protein] + H+ + Nicotinamide adenine dinucleotide phosphate - reduced <=> R-3-hydroxypalmitoyl-[acyl-carrier protein] + Nicotinamide adenine dinucleotide phosphate | cytosol | 2.3.1.86 | WP_018347480.1 or WP_018350833.1 or WP_018353642.1 or WP_026212102.1 | -
3-hydroxyacyl-[acyl-carrier-protein] dehydratase (n-C16:0) | R-3-hydroxypalmitoyl-[acyl-carrier protein] => H2O + Trans-Hexadec-2-enoyl-[acyl-carrier protein] | cytosol | 4.2.1.59 | WP_018350832.1 | -
Enoyl-[acyl-carrier-protein] reductase (NADH) (n-C16:0) | H+ + Nicotinamide adenine dinucleotide - reduced + Trans-Hexadec-2-enoyl-[acyl-carrier protein] => Nicotinamide adenine dinucleotide + Palmitoyl-ACP (n-C16:0ACP) | cytosol | 1.3.1.9 | - | -
3-oxoacyl-[acyl-carrier-protein] synthase (n-C18:0) | H+ + Malonyl-[acyl-carrier protein] + Palmitoyl-ACP (n-C16:0ACP) => 3-Oxooctadecanoyl-[acyl-carrier protein] + Acyl carrier protein + CO2 | cytosol | 2.3.1.41 | WP_018347478.1 or WP_018350589.1 | -
3-oxoacyl-[acyl-carrier-protein] reductase (n-C18:0) | 3-Oxooctadecanoyl-[acyl-carrier protein] + H+ + Nicotinamide adenine dinucleotide phosphate - reduced <=> (R)-3-Hydroxyoctadecanoyl-[acyl-carrier protein] + Nicotinamide adenine dinucleotide phosphate | cytosol | 1.1.1.100 | WP_018347480.1 or WP_018350833.1 or WP_018353642.1 or WP_026212102.1 | -
3-hydroxyacyl-[acyl-carrier-protein] dehydratase (n-C18:0) | (R)-3-Hydroxyoctadecanoyl-[acyl-carrier protein] => H2O + Trans-octadec-2-enoyl-[acyl-carrier protein] | cytosol | 4.2.1.61 | WP_018350832.1 | -
Enoyl-[acyl-carrier-protein] reductase (NADH) (n-C18:0) | H+ + Nicotinamide adenine dinucleotide - reduced + Trans-octadec-2-enoyl-[acyl-carrier protein] => Nicotinamide adenine dinucleotide + Octadecanoyl-ACP (n-C18:0ACP) | cytosol | 1.3.1.9 | - | -
Acyl-[acyl-carrier-protein] synthetase  (n-C14:1) | Acyl carrier protein + ATP + Tetradecenoate (n-C14:1) => AMP + Diphosphate + Cis-tetradec-7-enoyl-[acyl-carrier protein] (n-C14:1) | cytosol | 6.2.1.20 | WP_018352971.1 or WP_018353643.1 or (WP_018349431.1 and WP_018353643.1) | -
Acyl-[acyl-carrier-protein] synthetase  (n-C16:0) | Acyl carrier protein + ATP + Hexadecanoate (n-C16:0) => AMP + Palmitoyl-ACP (n-C16:0ACP) + Diphosphate | cytosol | 6.2.1.20 | WP_018352971.1 or WP_018353643.1 or (WP_018349431.1 and WP_018353643.1) | -
Acyl-[acyl-carrier-protein] synthetase  (n-C16:1) | Acyl carrier protein + ATP + Hexadecenoate (n-C16:1) => AMP + Cis-hexadec-9-enoyl-[acyl-carrier protein] (n-C16:1) + Diphosphate | cytosol | - | WP_018352971.1 or WP_018353643.1 or (WP_018349431.1 and WP_018353643.1) | -
Acyl-[acyl-carrier-protein] synthetase  (n-C18:1) | Acyl carrier protein + ATP + Octadecenoate (n-C18:1) => AMP + Cis-octadec-11-enoyl-[acyl-carrier protein] (n-C18:1) + Diphosphate | cytosol | - | WP_018352971.1 or WP_018353643.1 or (WP_018349431.1 and WP_018353643.1) | -
Acyl-[acyl-carrier-protein] synthetase  (n-C18:0) | Acyl carrier protein + ATP + Octadecanoate (n-C18:0) => AMP + Octadecanoyl-ACP (n-C18:0ACP) + Diphosphate | cytosol | 6.2.1.20 | WP_018352971.1 or WP_018353643.1 or (WP_018349431.1 and WP_018353643.1) | -
Acyl-[acyl-carrier-protein] synthetase  (n-C12:0) | Acyl carrier protein + ATP + Dodecanoate (n-C12:0) => AMP + Dodecanoyl-ACP (n-C12:0ACP) + Diphosphate | cytosol | 6.2.1. | WP_018352971.1 or WP_018353643.1 or (WP_018349431.1 and WP_018353643.1) | -
3-oxoacyl-[acyl-carrier-protein] synthase (n-C14:0) | Dodecanoyl-ACP (n-C12:0ACP) + H+ + Malonyl-[acyl-carrier protein] => 3-Oxotetradecanoyl-[acyl-carrier protein] + Acyl carrier protein + CO2 | cytosol | 2.3.1.86 | WP_018347478.1 or WP_018349430.1 or WP_018350589.1 | -
3-oxoacyl-[acyl-carrier-protein] reductase (n-C14:0) | 3-Oxotetradecanoyl-[acyl-carrier protein] + H+ + Nicotinamide adenine dinucleotide phosphate - reduced <=> (R)-3-Hydroxytetradecanoyl-[acyl-carrier protein] + Nicotinamide adenine dinucleotide phosphate | cytosol | 2.3.1.86 | WP_018347480.1 or WP_018350833.1 or WP_018353642.1 or WP_026212102.1 | -
Acyl-[acyl-carrier-protein] synthetase  (n-C10:0) | Acyl carrier protein + ATP + Decanoate (n-C10:0) => AMP + Decanoyl-ACP (n-C10:0ACP) + Diphosphate | cytosol | 6.2.1.20 | WP_018352971.1 or WP_018353643.1 or (WP_018349431.1 and WP_018353643.1) | -
3-oxoacyl-[acyl-carrier-protein] synthase (n-C12:0) | Decanoyl-ACP (n-C10:0ACP) + H+ + Malonyl-[acyl-carrier protein] => 3-Oxododecanoyl-[acyl-carrier protein] + Acyl carrier protein + CO2 | cytosol | 2.3.1.86 | WP_018347478.1 or WP_018349430.1 or WP_018350589.1 | -
3-oxoacyl-[acyl-carrier-protein] reductase (n-C12:0) | 3-Oxododecanoyl-[acyl-carrier protein] + H+ + Nicotinamide adenine dinucleotide phosphate - reduced <=> (R)-3-Hydroxydodecanoyl-[acyl-carrier protein] + Nicotinamide adenine dinucleotide phosphate | cytosol | 2.3.1.86 | WP_018347480.1 or WP_018350833.1 or WP_018353642.1 or WP_026212102.1 | -
Acyl-[acyl-carrier-protein] synthetase  (n-C8:0) | Acyl carrier protein + ATP + Octanoate (n-C8:0) => AMP + Octanoyl-ACP (n-C8:0ACP) + Diphosphate | cytosol | 6.2.1. | WP_018352971.1 or WP_018353643.1 or (WP_018349431.1 and WP_018353643.1) | -
D-alanine-D-alanine ligase (reversible) | 2 D-Alanine + ATP <=> ADP + D-Alanyl-D-alanine + H+ + Phosphate | cytosol | 6.3.2.4 | WP_018348992.1 or WP_018351027.1 | -
UDP-N-acetylmuramoyl-L-alanyl-D-glutamyl-meso-2,6-diaminopimeloyl-D-alanyl-D-alanine synthetase | D-Alanyl-D-alanine + ATP + UDP-N-acetylmuramoyl-L-alanyl-D-gamma-glutamyl-meso-2,6-diaminopimelate => ADP + H+ + Phosphate + UDP-N-acetylmuramoyl-L-alanyl-D-glutamyl-meso-2,6-diaminopimeloyl-D-alanyl-D-alanine | cytosol | 6.3.2.10 | WP_026212256.1 | -
Phospho-N-acetylmuramoyl-pentapeptide-transferase (meso-2,6-diaminopimelate) | Undecaprenyl phosphate + UDP-N-acetylmuramoyl-L-alanyl-D-glutamyl-meso-2,6-diaminopimeloyl-D-alanyl-D-alanine => Undecaprenyl-diphospho-N-acetylmuramoyl-L-alanyl-D-glutamyl-meso-2,6-diaminopimeloyl-D-alanyl-D-alanine + UMP | cytosol | 2.7.8.13 | WP_018350891.1 | -
UDP-N-acetylglucosamine-N-acetylmuramyl-(pentapeptide)pyrophosphoryl-undecaprenol N-acetylglucosamine transferase | UDP-N-acetyl-D-glucosamine + Undecaprenyl-diphospho-N-acetylmuramoyl-L-alanyl-D-glutamyl-meso-2,6-diaminopimeloyl-D-alanyl-D-alanine => H+ + Undecaprenyl-diphospho-N-acetylmuramoyl-(N-acetylglucosamine)-L-ala-D-glu-meso-2,6-diaminopimeloyl-D-ala-D-ala + UDP | cytosol | 2.4.1.227 | WP_040478796.1 | -
PBP substrate translocator | Undecaprenyl-diphospho-N-acetylmuramoyl-(N-acetylglucosamine)-L-ala-D-glu-meso-2,6-diaminopimeloyl-D-ala-D-ala [cytosol] <=> Undecaprenyl-diphospho-N-acetylmuramoyl-(N-acetylglucosamine)-L-ala-D-glu-meso-2,6-diaminopimeloyl-D-ala-D-ala [extracellular space] | several | - | WP_018349085.1 | -
Murein polymerizing transglycosylase 2 (three linked units) | Two linked disacharide pentapeptide murein units (uncrosslinked, middle of chain) + Undecaprenyl-diphospho-N-acetylmuramoyl-(N-acetylglucosamine)-L-ala-D-glu-meso-2,6-diaminopimeloyl-D-ala-D-ala => H+ + Three linked disacharide pentapeptide murein units (uncrosslinked, middle of chain) + Undecaprenyl diphosphate | extracellular space | - | WP_018351350.1 | -
Murein crosslinking transpeptidase 1A:(A2pm->D-ala) (periplasm) | Three linked disacharide pentapeptide murein units (uncrosslinked, middle of chain) => 2 D-Alanine + Three disacharide linked murein units (pentapeptide crosslinked tetrapeptide (A2pm->D-ala) tetrapeptide corsslinked tetrapeptide (A2pm->D-ala)) (middle of chain) | extracellular space | - | WP_018351350.1 | -
Murein polymerizing transglycosylase | 2 Undecaprenyl-diphospho-N-acetylmuramoyl-(N-acetylglucosamine)-L-ala-D-glu-meso-2,6-diaminopimeloyl-D-ala-D-ala => 2 H+ + Two linked disacharide pentapeptide murein units (uncrosslinked, middle of chain) + 2 Undecaprenyl diphosphate | extracellular space | - | WP_018351350.1 | -
Murein crosslinking transpeptidase 1A:(A2pm->D-ala) (periplasm) | Two linked disacharide pentapeptide murein units (uncrosslinked, middle of chain) => D-Alanine + Two disacharide linked murein units, pentapeptide crosslinked tetrapeptide (A2pm->D-ala) (middle of chain) | extracellular space | - | WP_018351350.1 | -
Murein crosslinking transpeptidase 1B:(A2pm->A2pm) (periplasm) | Two linked disacharide pentapeptide murein units (uncrosslinked, middle of chain) => D-Alanyl-D-alanine + Two disacharide linked murein units, pentapeptide corsslinked tripeptide (A2pm->A2pm) (middle of chain) | extracellular space | - | WP_018351350.1 | -
Ethanolamine ammonia-lyase | Ethanolamine => Acetaldehyde + Ammonium | cytosol | 4.3.1.7 | - | -
Fatty-acid-CoA ligase (decanoate transport via vectoral Co-A coupling) | ATP [cytosol] + Coenzyme A [cytosol] + Decanoate (n-C10:0) [periplasm] + H+ [periplasm] => AMP [cytosol] + Decanoyl-CoA (n-C10:0CoA) [cytosol] + H+ [cytosol] + Diphosphate [cytosol] | several | - | WP_018347640.1 or WP_018348956.1 or WP_018349148.1 or WP_018350578.1 or WP_026211821.1 or WP_026212204.1 | -
Fatty-acid-CoA thioesterase (decanoate) | Decanoyl-CoA (n-C10:0CoA) + H2O => Coenzyme A + Decanoate (n-C10:0) + H+ | cytosol | 3.1.2.2 | WP_018350828.1 | -
Fatty-acid-CoA ligase (dodecanoate transport via vectoral Co-A coupling) | ATP [cytosol] + Coenzyme A [cytosol] + Dodecanoate (n-C12:0) [periplasm] + H+ [periplasm] => AMP [cytosol] + Dodecanoyl-CoA (n-C12:0CoA) [cytosol] + H+ [cytosol] + Diphosphate [cytosol] | several | - | WP_018347640.1 or WP_018348956.1 or WP_018349148.1 or WP_018350578.1 or WP_026211821.1 or WP_026212204.1 | -
Fatty-acid-CoA thioesterase (dodecanoate) | Dodecanoyl-CoA (n-C12:0CoA) + H2O => Coenzyme A + Dodecanoate (n-C12:0) + H+ | cytosol | 3.1.2.2 | WP_018350828.1 | -
Fatty-acid-CoA ligase (tetradecanoate transport via vectoral Co-A coupling) | ATP [cytosol] + Coenzyme A [cytosol] + H+ [periplasm] + Tetradecanoate (n-C14:0) [periplasm] => AMP [cytosol] + H+ [cytosol] + Diphosphate [cytosol] + Tetradecanoyl-CoA (n-C14:0CoA) [cytosol] | several | - | WP_018347640.1 or WP_018348956.1 or WP_018349148.1 or WP_018350578.1 or WP_026211821.1 or WP_026212204.1 | -
Fatty-acid-CoA thioesterase (tetradecanoate) | H2O + Tetradecanoyl-CoA (n-C14:0CoA) => Coenzyme A + H+ + Tetradecanoate (n-C14:0) | cytosol | 3.1.2.2 | WP_018348018.1 or WP_018350828.1 | -
Fatty-acid-CoA ligase (tetradecenoate transport via vectoral Co-A coupling) | ATP [cytosol] + Coenzyme A [cytosol] + H+ [periplasm] + Tetradecenoate (n-C14:1) [periplasm] => AMP [cytosol] + H+ [cytosol] + Diphosphate [cytosol] + Tetradecenoyl-CoA (n-C14:1CoA) [cytosol] | several | - | WP_018347640.1 or WP_018348956.1 or WP_018349148.1 or WP_026211821.1 | -
Fatty-acid-CoA thioesterase (tetradecenoate) | H2O + Tetradecenoyl-CoA (n-C14:1CoA) => Coenzyme A + H+ + Tetradecenoate (n-C14:1) | cytosol | - | WP_018350828.1 | -
Fatty-acid-CoA ligase (hexadecanoate transport via vectoral Co-A coupling) | ATP [cytosol] + Coenzyme A [cytosol] + H+ [periplasm] + Hexadecanoate (n-C16:0) [periplasm] => AMP [cytosol] + H+ [cytosol] + Palmitoyl-CoA (n-C16:0CoA) [cytosol] + Diphosphate [cytosol] | several | - | WP_018347640.1 or WP_018348956.1 or WP_018349148.1 or WP_018350578.1 or WP_026211821.1 or WP_026212204.1 | -
Fatty-acid-CoA thioesterase (hexadecanoate) | H2O + Palmitoyl-CoA (n-C16:0CoA) => Coenzyme A + H+ + Hexadecanoate (n-C16:0) | cytosol | 3.1.2.22 | WP_018348018.1 or WP_018350828.1 | -
Fatty-acid-CoA ligase (hexadecenoate transport via vectoral Co-A coupling) | ATP [cytosol] + Coenzyme A [cytosol] + H+ [periplasm] + Hexadecenoate (n-C16:1) [periplasm] => AMP [cytosol] + H+ [cytosol] + Hexadecenoyl-CoA (n-C16:1CoA) [cytosol] + Diphosphate [cytosol] | several | - | WP_018347640.1 or WP_018348956.1 or WP_018349148.1 or WP_026211821.1 | -
Fatty-acid-CoA thioesterase (hexadecenoate) | H2O + Hexadecenoyl-CoA (n-C16:1CoA) => Coenzyme A + H+ + Hexadecenoate (n-C16:1) | cytosol | - | WP_018348018.1 or WP_018350828.1 | -
Fatty-acid-CoA ligase (octadecanoate transport via vectoral Co-A coupling) | ATP [cytosol] + Coenzyme A [cytosol] + H+ [periplasm] + Octadecanoate (n-C18:0) [periplasm] => AMP [cytosol] + H+ [cytosol] + Diphosphate [cytosol] + Stearoyl-CoA (n-C18:0CoA) [cytosol] | several | - | WP_018347640.1 or WP_018348956.1 or WP_018349148.1 or WP_026211821.1 | -
Fatty-acid-CoA thioesterase (octadecanoate) | H2O + Stearoyl-CoA (n-C18:0CoA) => Coenzyme A + H+ + Octadecanoate (n-C18:0) | cytosol | 3.1.2.2 | WP_018350828.1 | -
Fatty-acid-CoA ligase (octadecenoate transport via vectoral Co-A coupling) | ATP [cytosol] + Coenzyme A [cytosol] + H+ [periplasm] + Octadecenoate (n-C18:1) [periplasm] => AMP [cytosol] + H+ [cytosol] + Octadecenoyl-CoA (n-C18:1CoA) [cytosol] + Diphosphate [cytosol] | several | - | WP_018347640.1 or WP_018348956.1 or WP_018349148.1 or WP_026211821.1 | -
Fatty-acid-CoA thioesterase (octadecenoate) | H2O + Octadecenoyl-CoA (n-C18:1CoA) => Coenzyme A + H+ + Octadecenoate (n-C18:1) | cytosol | - | WP_018350828.1 | -
Fatty-acid-CoA ligase (hexanoate transport via vectoral Co-A coupling) | ATP [cytosol] + Coenzyme A [cytosol] + H+ [periplasm] + Hexanoate (n-C6:0) [periplasm] => AMP [cytosol] + H+ [cytosol] + Hexanoyl-CoA (n-C6:0CoA) [cytosol] + Diphosphate [cytosol] | several | - | WP_018347640.1 or WP_018348956.1 or WP_018349148.1 or WP_018350578.1 or WP_026211821.1 or WP_026212204.1 | -
Fatty-acid-CoA thioesterase (hexanoate) | H2O + Hexanoyl-CoA (n-C6:0CoA) => Coenzyme A + H+ + Hexanoate (n-C6:0) | cytosol | - | WP_018350828.1 | -
Fatty-acid-CoA ligase (octanoate transport via vectoral Co-A coupling) | ATP [cytosol] + Coenzyme A [cytosol] + H+ [periplasm] + Octanoate (n-C8:0) [periplasm] => AMP [cytosol] + H+ [cytosol] + Octanoyl-CoA (n-C8:0CoA) [cytosol] + Diphosphate [cytosol] | several | - | WP_018347640.1 or WP_018348956.1 or WP_018349148.1 or WP_018350578.1 or WP_026211821.1 or WP_026212204.1 | -
Fatty-acid-CoA thioesterase (octanoate) | H2O + Octanoyl-CoA (n-C8:0CoA) => Coenzyme A + H+ + Octanoate (n-C8:0) | cytosol | - | WP_018350828.1 | -
Glucosamine-1-phosphate N-acetyltransferase | Acetyl-CoA + D-Glucosamine 1-phosphate => N-Acetyl-D-glucosamine 1-phosphate + Coenzyme A + H+ | cytosol | 2.3.1.157 | WP_051110613.1 | -
UDP-N-acetylglucosamine diphosphorylase | N-Acetyl-D-glucosamine 1-phosphate + H+ + UTP => Diphosphate + UDP-N-acetyl-D-glucosamine | cytosol | 2.7.7.23 | WP_051110613.1 | -
UDP-N-acetylglucosamine 1-carboxyvinyltransferase | Phosphoenolpyruvate + UDP-N-acetyl-D-glucosamine => Phosphate + UDP-N-acetyl-3-O-(1-carboxyvinyl)-D-glucosamine | cytosol | 2.5.1.7 | WP_018348887.1 or WP_018349353.1 or WP_040478850.1 | -
UDP-N-acetylenolpyruvoylglucosamine reductase | H+ + Nicotinamide adenine dinucleotide phosphate - reduced + UDP-N-acetyl-3-O-(1-carboxyvinyl)-D-glucosamine => Nicotinamide adenine dinucleotide phosphate + UDP-N-acetylmuramate | cytosol | 1.3.1.98 | WP_018347607.1 | -
UDP-N-acetylmuramoyl-L-alanine synthetase | L-Alanine + ATP + UDP-N-acetylmuramate => ADP + H+ + Phosphate + UDP-N-acetylmuramoyl-L-alanine | cytosol | 6.3.2.8 | WP_018350887.1 | -
UDP-N-acetylmuramoyl-L-alanyl-D-glutamate synthetase | ATP + D-Glutamate + UDP-N-acetylmuramoyl-L-alanine => ADP + H+ + Phosphate + UDP-N-acetylmuramoyl-L-alanyl-D-glutamate | cytosol | 6.3.2.9 | WP_018351848.1 | -
UDP-N-acetylmuramoyl-L-alanyl-D-glutamyl-meso-2,6-diaminopimelate synthetase | Meso-2,6-Diaminoheptanedioate + ATP + UDP-N-acetylmuramoyl-L-alanyl-D-glutamate => ADP + H+ + Phosphate + UDP-N-acetylmuramoyl-L-alanyl-D-gamma-glutamyl-meso-2,6-diaminopimelate | cytosol | 6.3.2.13 | WP_026212257.1 or WP_026212258.1 | -
Alpha-D-glucose cytidylyltransferase | CTP + D-Glucose 1-phosphate + H+ <=> Diphosphate + CDP-glucose | cytosol | 2.7.7.33 | WP_018351191.1 | -
CDP glucose 4 6 dehydratase | CDP-glucose => H2O + CDP-4-dehydro-6-deoxy-D-glucose | cytosol | 4.2.1.45 | - | -
CDP 4 dehydro 6 deoxyglucose reductase | H+ + Nicotinamide adenine dinucleotide - reduced + CDP-4-dehydro-6-deoxy-D-glucose => H2O + Nicotinamide adenine dinucleotide + CDP-4-dehydro-3-6-dideoxy-D-glucose | cytosol | - | - | -
CDP abequose synthase | H+ + Nicotinamide adenine dinucleotide - reduced + CDP-4-dehydro-3-6-dideoxy-D-glucose => Nicotinamide adenine dinucleotide + CDP-abequose | cytosol | - | - | -
Glucose-1-phosphate thymidylyltransferase | DTTP + D-Glucose 1-phosphate + H+ => DTDPglucose + Diphosphate | cytosol | 2.7.7.24 | WP_018349110.1 or WP_018351191.1 | -
DTDPglucose 4,6-dehydratase | DTDPglucose => DTDP-4-dehydro-6-deoxy-D-glucose + H2O | cytosol | 4.2.1.46 | WP_026211947.1 | -
DTDP-4-dehydrorhamnose 3,5-epimerase | DTDP-4-dehydro-6-deoxy-D-glucose => DTDP-4-dehydro-6-deoxy-L-mannose | cytosol | 5.1.3.13 | WP_018349111.1 or WP_018351197.1 | -
DTDP-4-dehydrorhamnose reductase | DTDP-4-dehydro-6-deoxy-L-mannose + H+ + Nicotinamide adenine dinucleotide phosphate - reduced => DTDP-L-rhamnose + Nicotinamide adenine dinucleotide phosphate | cytosol | 1.1.1.133 | WP_018349108.1 | -
UTP-glucose-1-phosphate uridylyltransferase (irreversible) | D-Glucose 1-phosphate + H+ + UTP => Diphosphate + UDPglucose | cytosol | 2.7.7.9 | WP_018347905.1 | -
UDPglucose 6-dehydrogenase | H2O + 2 Nicotinamide adenine dinucleotide + UDPglucose => 3 H+ + 2 Nicotinamide adenine dinucleotide - reduced + UDP-D-glucuronate | cytosol | 1.1.1.22 | WP_018348001.1 or WP_018348810.1 | -
Glutamine-fructose-6-phosphate transaminase | D-Fructose 6-phosphate + L-Glutamine => D-Glucosamine 6-phosphate + L-Glutamate | cytosol | 2.6.1.16 | WP_026211721.1 or WP_026212336.1 | -
Phosphoglucosamine mutase | D-Glucosamine 1-phosphate <=> D-Glucosamine 6-phosphate | cytosol | 5.4.2.10 | - | -
Glutamate racemase | D-Glutamate <=> L-Glutamate | cytosol | 5.1.1.3 | - | -
Myo-inositol 1-phosphatase | H2O + 1D-myo-Inositol 1-phosphate => Myo-Inositol + Phosphate | cytosol | 3.1.3.25 | WP_018349374.1 or WP_018352879.1 or WP_018353493.1 | -
O-antigen Acetyl-Transferase | Acetyl-CoA + Undecaprenyl diphosphate galactose-rhamnose-mannose-abequose => Coenzyme A + Undecaprenyl diphosphate galactose-rhamnose-mannose-abequose-acetyl | cytosol | - | - | -
Undecaprenyl-diphosphatase | H2O + Undecaprenyl diphosphate => H+ + Phosphate + Undecaprenyl phosphate | cytosol | - | WP_018350398.1 | -
GDP-mannose phyrophosphatase | GDP-D-mannose + H2O => GMP + 2 H+ + D-Mannose 1-phosphate | cytosol | 3.6.1.21 | - | -
Mannose-1-phosphate guanylyltransferase (GDP) | GDP + H+ + D-Mannose 1-phosphate => GDP-D-mannose + Phosphate | cytosol | 2.7.7.22 | WP_018348024.1 or WP_018351082.1 | -